Organism: Brassica napus
Source: MapMan bin assignment (PLAZA 5.0)

Genes assigned to this bin (3):
- C09p38930
- A05p38290
- A10p08460

MapMan bin: Solute transport > carrier-mediated transport > APC superfamily > NCS-2 family > purine transporter (AZG)
Identifier: 24.2.3.3.1
Parent bin: Solute transport > carrier-mediated transport > APC superfamily > NCS-2 family
